Organism: Chenopodium quinoa
Source: MapMan bin assignment (PLAZA 5.0)

Genes assigned to this bin (5):
LOC110710150 LOC110705390 AUR62028997 LOC110688104 LOC110684371

MapMan bin: Amino acid metabolism > biosynthesis > aspartate family > asparagine > omega-amidase
Identifier: 4.1.2.1.4
Parent bin: Amino acid metabolism > biosynthesis > aspartate family > asparagine
